Organism: Drosophila kikkawai. Proteins placed by automatic annotation (unreviewed entries).

Member: protein xylosyltransferase (EC 2.4.2.26). Genes: oxt (A0A6P4I2C5)
  L-seryl-[protein] + UDP-alpha-D-xylose = 3-O-(beta-D-xylosyl)-L-seryl-[protein] + UDP + H(+) [RHEA:50192]

Pathway: chondroitin sulfate biosynthesis (glycan metabolism) in Drosophila kikkawai.
